Betaine biosynthesis via choline pathway in Streptomyces broussonetiae

Class: Amine and polyamine biosynthesis. Proteins placed by automatic annotation (unreviewed entries).

Sub-pathway: betaine aldehyde from choline (cytochrome c reductase route)
Step 1 of 1: choline dehydrogenase (EC 1.1.99.1). Genes: betA (GQF42_41130, A0A6I6N7A8)
  choline + A = betaine aldehyde + AH2 [RHEA:17433]
